1-deoxy-D-xylulose 5-phosphate biosynthesis in Blautia obeum A2-162

Class: Metabolic intermediate biosynthesis. Proteins placed by automatic annotation (unreviewed entries).

Sub-pathway: 1-deoxy-D-xylulose 5-phosphate from D-glyceraldehyde 3-phosphate and pyruvate
Step 1 of 1: 1-deoxy-D-xylulose-5-phosphate synthase (EC 2.2.1.7). Genes: dxs (CK5_06860, D4LX84)
  D-glyceraldehyde 3-phosphate + pyruvate + H(+) = 1-deoxy-D-xylulose 5-phosphate + CO2 [RHEA:12605]
